L-phenylalanine degradation in Pontixanthobacter aestiaquae

Class: Amino-acid degradation. Proteins placed by automatic annotation (unreviewed entries).

Sub-pathway: acetoacetate and fumarate from L-phenylalanine
Step 1 of 6: phenylalanine 4-monooxygenase (EC 1.14.16.1). Genes: GRI35_02785 (A0A844Z0P8)
  (6R)-L-erythro-5,6,7,8-tetrahydrobiopterin + L-phenylalanine + O2 = (4aS,6R)-4a-hydroxy-L-erythro-5,6,7,8-tetrahydrobiopterin + L-tyrosine [RHEA:20273]
